Organism: Rattus norvegicus (translated from human by orthology)
Evidence: text mining, prediction, high-throughput screens or automatic expansion of pathway diagrams; not curated as such by hand

Text-mined or predicted regulation:
Phosphorylation at Ser196 by Prkdc [KEA; PMID 17570479]
Phosphorylation at Ser244 by Rps6ka1 [KEA; PMID 17570479]

Target: Lsp1
Identifier: Q4QQV6